Organism: Primorskyibacter sedentarius. Proteins placed by automatic annotation (unreviewed entries).

Member: L-erythrulose-1-phosphate isomerase (EC 5.3.1.33). Genes: tpiA (EDD52_106171, A0A4R3JF72)
  L-erythrulose 1-phosphate = D-erythrulose 4-phosphate [RHEA:49588]

Pathway: erythritol degradation (carbohydrate metabolism) in Primorskyibacter sedentarius.
